Histidine biosynthesis in Advenella kashmirensis WT001

Genome GCF_000219915.2 (Betaproteobacteria); 8 of 11 orthologous groups present.

- HisG, ATP phosphoribosyltransferase (COG0040; EC 2.4.2.17): TKWG_RS02550 (WP_014749318.1, 222 aa)
- HisI2, Phosphoribosyl-ATP pyrophosphohydrolase (COG0140; EC 3.6.1.31): TKWG_RS02585 (WP_085946381.1, 123 aa)
- HisI1, Phosphoribosyl-AMP cyclohydrolase (COG0139; EC 3.5.4.19): TKWG_RS02580 (WP_014749325.1, 130 aa)
- HisA, Phosphoribosylformimino-5-aminoimidazole carboxamide ribonucleotide (ProFAR) isomerase (COG0106; EC 5.3.1.16): TKWG_RS02570 (WP_014749322.1, 250 aa)
- HisH, Imidazole glycerol-phosphate synthase, glutamine amidotransferase subunit (COG0118; EC 4.3.2.10): TKWG_RS02565 (WP_014749321.1, 227 aa)
- HisB2, Imidazole glycerol-phosphate dehydratase (COG0131; EC 4.2.1.19): TKWG_RS02560 (WP_014749320.1, 195 aa)
- HisB1/GmhB, Histidinol phosphatase, HAD superfamily (COG0241; EC 3.1.3.15): TKWG_RS06330 (WP_014750055.1, 195 aa), TKWG_RS06660 (WP_014750118.1, 179 aa)
- HisD, Histidinol dehydrogenase (COG0141; EC 1.1.1.23): TKWG_RS15235 (WP_041709574.1, 437 aa), TKWG_RS20610 (WP_014752711.1, 441 aa)
Not found in this genome: PrsA (COG0462), HisF (COG0107), HIS2 (COG1387)
